MapMan bin: Amino acid metabolism > degradation > cysteine
Species: Populus trichocarpa
Database: MapMan bin assignment (PLAZA 5.0)
Identifier: 4.2.6
Parent bin: Amino acid metabolism > degradation
Child terms with annotated genes: Amino acid metabolism > degradation > cysteine > mercaptopyruvate sulfurtransferase (2); Amino acid metabolism > degradation > cysteine > sulfur dioxygenase (2); Amino acid metabolism > degradation > cysteine > cysteine desulfhydrase (4)

Amino acid metabolism > degradation > cysteine > mercaptopyruvate sulfurtransferase (2):
- LOC7456324 (thiosulfate/3-mercaptopyruvate sulfurtransferase 1, mitochondrial)
- Potri.005G095300

Amino acid metabolism > degradation > cysteine > sulfur dioxygenase (2):
LOC7459127, LOC7464654

Amino acid metabolism > degradation > cysteine > cysteine desulfhydrase (4):
LOC18098456, LOC7465209, LOC7481444, LOC7495177
